Organism: Micromonospora chersina. Proteins placed by automatic annotation (unreviewed entries).

Sub-pathway: S-adenosyl-L-methionine from L-methionine
Step 1 of 1: methionine adenosyltransferase (EC 2.5.1.6). Genes: metK (GA0070603_1693, A0A1C6UIM2)
  L-methionine + ATP + H2O = S-adenosyl-L-methionine + phosphate + diphosphate [RHEA:21080]

Pathway: S-adenosyl-L-methionine biosynthesis (amino-acid biosynthesis) in Micromonospora chersina.
